EMBL GEMs Anaerophaga thermohalophila DSM 12881: Citric Acid Cycle
Organism: Anaerophaga thermohalophila DSM 12881
9 reactions and 11 genes.
The model file names no subsystems; reactions are grouped by the subsystem or pathway that their identifiers have in BiGG, VMH, KEGG or MetaCyc, so a group may be only a fragment of its pathway.

reaction | equation | compartment | EC | gene rule | PMID
AKGDb: Oxoglutarate dehydrogenase (dihydrolipoamide S-succinyltransferase) | Coenzyme A + S Succinyldihydrolipoamide -> Succinyl-CoA + Dihydrolipoamide | cytosol | 2.3.1.61 | WP_010417586.1 | -
SUCOAS: Succinyl-CoA synthetase (ADP-forming) | ATP + Coenzyme A + Succinate <-> ADP + Phosphate + Succinyl-CoA | cytosol | 6.2.1.5 | WP_010420846.1 and WP_010424249.1 | -
FRD3: Fumarate reductase | 2-Demethylmenaquinol 8 + Fumarate -> 2-Demethylmenaquinone 8 + Succinate | cytosol | 1.3.99.1 | - | -
FUM: Fumarase | Fumarate + H2O <-> L-Malate | cytosol | 4.2.1.2 | WP_010416963.1 | -
MDH: Malate dehydrogenase | L-Malate + Nicotinamide adenine dinucleotide <-> H+ + Nicotinamide adenine dinucleotide - reduced + Oxaloacetate | cytosol | 1.1.1.37 | WP_010422747.1 or WP_010424647.1 | -
CS: Citrate synthase | Acetyl-CoA + H2O + Oxaloacetate -> Citrate + Coenzyme A + H+ | cytosol | 2.3.3.3 | WP_010417047.1 | -
ACONT: Aconitase | Citrate <-> Isocitrate | cytosol | 4.2.1.3 | WP_010424749.1 | -
ICDHyr: Isocitrate dehydrogenase (NADP) | Isocitrate + Nicotinamide adenine dinucleotide phosphate <-> 2-Oxoglutarate + CO2 + Nicotinamide adenine dinucleotide phosphate - reduced | cytosol | 1.1.1.42 | WP_010418844.1 | -
OXGDC: 2 oxoglutarate decarboxylase | 2-Oxoglutarate + H+ -> CO2 + Succinic semialdehyde | cytosol | 4.1.1.71 | WP_010417584.1 or WP_010419246.1 | -